One subsystem of Path2Models BMID000000141317, a genome-scale metabolic model of Cenarchaeum symbiosum (strain A): 26 reactions and 16 genes.
The model assigns no subsystems; reactions are grouped by the KEGG pathway of their KEGG reaction, so a group may be only a fragment of its pathway. Arrows are two-way because the pipeline did not curate directions.

reaction | equation | compartment | EC | gene rule | PMID
L-serine hydro-lyase [adding 1-C-(indol-3-yl)glycerol 3-phosphate; L-tryptophan and glyceraldehyde-3-phosphate-forming] | H2O + D-glyceraldehyde 3-phosphate + L-tryptophan zwitterion <-> L-serine + (1S,2R)-1-C-(indol-3-yl)glycerol 3-phosphate(2-) | intracellular | 4.2.1.20 | CENSYa_1275 or CENSYa_1276 | -
(1S,2R)-1-C-(indol-3-yl)glycerol 3-phosphate D-glyceraldehyde-3-phosphate-lyase | indole + D-glyceraldehyde 3-phosphate <-> (1S,2R)-1-C-(indol-3-yl)glycerol 3-phosphate(2-) | intracellular | 4.1.2.8, 4.2.1.20 | CENSYa_1275 | -
1-(2-Carboxyphenylamino)-1-deoxy-D-ribulose-5-phosphate carboxy-lyase(cyclizing) | H(+) + 1-(2-carboxylatophenylamino)-1-deoxy-D-ribulose 5-phosphate(3-) <-> CO(2) + H2O + (1S,2R)-1-C-(indol-3-yl)glycerol 3-phosphate(2-) | intracellular | 4.1.1.48 | CENSYa_1277 | -
prephenate hydro-lyase (decarboxylating; phenylpyruvate-forming) | H(+) + prephenate <-> CO(2) + H2O + keto-phenylpyruvate | intracellular | 1.3.1.12, 4.2.1.51, 4.2.1.91 | CENSYa_2013 | -
L-arogenate hydro-lyase (decarboxylating; L-phenylalanine-forming) | H(+) + L-arogenate(1-) <-> CO(2) + H2O + L-phenylalanine | intracellular | 4.2.1.51, 4.2.1.91 | CENSYa_2013 | -
Prephenate:NAD+ oxidoreductase(decarboxylating) | prephenate + NAD(+) <-> NADH(2-) + CO(2) + 3-(4-hydroxyphenyl)pyruvate | intracellular | 1.3.1.12, 1.3.1.43, 1.3.1.52 | CENSYa_0214 | -
L-tyrosine:2-oxoglutarate aminotransferase | 2-oxoglutarate + L-tyrosine zwitterion <-> 3-(4-hydroxyphenyl)pyruvate + L-glutamate | intracellular | 2.6.1.1, 2.6.1.5, 2.6.1.57, 2.6.1.9 | CENSYa_0213 or CENSYa_2037 | -
Prephenate:NADP+ oxidoreductase(decarboxylating) | CO(2) + 3-(4-hydroxyphenyl)pyruvate + NADPH <-> NADP(+) + prephenate | intracellular | 1.3.1.13, 1.3.1.43 | CENSYa_0214 | -
Shikimate:NADP+ 3-oxidoreductase | H(+) + NADPH + 3-Dehydroshikimate <-> NADP(+) + shikimate | intracellular | 1.1.1.25, 1.1.1.282 | CENSYa_0203 | -
ATP:shikimate 3-phosphotransferase | H(+) + 3-phosphoshikimate + ADP <-> ATP + shikimate | intracellular | 2.7.1.71 | CENSYa_0204 | -
Shikimate:pyrroloquinoline-quinone 3-oxidoreductase | 3-Dehydroshikimate + pyrroloquinoline quinol(3-) <-> pyrroloquinoline quinone + shikimate | intracellular | 1.1.5.8, 1.1.99.25 | CENSYa_0203 | -
shikimate:NAD+ 3-oxidoreductase | H(+) + NADH(2-) + 3-Dehydroshikimate <-> shikimate + NAD(+) | intracellular | 1.1.1.-, 1.1.1.25, 1.1.1.282 | CENSYa_0203 | -
R08569 | H2O + 2-amino-2,3,7-trideoxy-D-lyxo-hept-6-ulosonate + NAD(+) <-> H(+) + NADH(2-) + NH4(+) + (-)-3-dehydroquinate | intracellular | 1.4.1.-, 1.4.1.24 | CENSYa_0201 | -
3-Dehydroquinate hydro-lyase | H2O + 3-Dehydroshikimate <-> (-)-3-dehydroquinate | intracellular | 4.2.1.10 | CENSYa_0202 | -
L-phenylalanine:NAD+ oxidoreductase (deaminating) | H2O + NAD(+) + L-phenylalanine <-> H(+) + NADH(2-) + NH4(+) + keto-phenylpyruvate | intracellular | 1.4.1.20, 1.4.1.9 | CENSYa_0213 or CENSYa_2037 | -
chorismate pyruvate-lyase (amino-accepting; anthranilate-forming) | H(+) + anthranilate + H2O + pyruvate <-> NH4(+) + chorismate(2-) | intracellular | 4.1.3.27 | CENSYa_1279 or CENSYa_1280 | -
5-O-(1-Carboxyvinyl)-3-phosphoshikimate phosphate-lyase (chorismate-forming) | chorismate(2-) + phosphate <-> 5-O-(1-carboxylatovinyl)-3-phosphonatoshikimate | intracellular | 4.2.3.5 | CENSYa_0212 | -
Phosphoenolpyruvate:3-phosphoshikimate 5-O-(1-carboxyvinyl)-transferase | 3-phosphoshikimate + phosphoenolpyruvate <-> 5-O-(1-carboxylatovinyl)-3-phosphonatoshikimate + phosphate | intracellular | 2.5.1.19 | CENSYa_0205 | -
Chorismate pyruvate-lyase (amino-accepting) | H(+) + anthranilate + pyruvate + L-glutamate <-> chorismate(2-) + L-glutamine zwitterion | intracellular | 4.1.3.27 | CENSYa_1279 or CENSYa_1280 | -
L-Phenylalanine:oxygen oxidoreductase (deaminating) | H2O + dioxygen + L-phenylalanine <-> NH4(+) + keto-phenylpyruvate + hydrogen peroxide | intracellular | 1.4.3.2 | CENSYa_0213 or CENSYa_2037 | -
L-Tyrosine:oxygen oxidoreductase (deaminating) | H(+) + H2O + dioxygen + L-tyrosine zwitterion <-> H(+) + NH4(+) + 3-(4-hydroxyphenyl)pyruvate + hydrogen peroxide | intracellular | 1.4.3.2 | CENSYa_0213 or CENSYa_2037 | -
L-tyrosine:pyruvate aminotransferase | pyruvate + L-tyrosine zwitterion <-> 3-(4-hydroxyphenyl)pyruvate + L-alanine zwitterion | intracellular | 2.6.1.58 | CENSYa_0213 or CENSYa_2037 | -
L-phenylalanine:pyruvate aminotransferase | pyruvate + L-phenylalanine <-> keto-phenylpyruvate + L-alanine zwitterion | intracellular | 2.6.1.58 | CENSYa_0213 or CENSYa_2037 | -
L-Phenylalanine:2-oxoglutarate aminotransferase | 2-oxoglutarate + L-phenylalanine <-> keto-phenylpyruvate + L-glutamate | intracellular | 2.6.1.1, 2.6.1.24, 2.6.1.42, 2.6.1.5, 2.6.1.57, 2.6.1.58, 2.6.1.60, 2.6.1.7, 2.6.1.9 | CENSYa_2037 or CENSYa_0213 | -
L-serine hydro-lyase (adding indole; L-tryptophan-forming) | H2O + L-tryptophan zwitterion <-> indole + L-serine | intracellular | 4.2.1.122, 4.2.1.20 | CENSYa_1276 or CENSYa_1275 | -
N-(5-Phospho-D-ribosyl)anthranilate:pyrophosphate phosphoribosyl-transferase | anthranilate + 5-phosphoribosyl diphosphate <-> diphosphate(3-) + N-(5-phosphonato-beta-D-ribosyl)anthranilate | intracellular | 2.4.2.18 | CENSYa_1278 | -

Genes: CENSYa_1275, CENSYa_1276, CENSYa_0213, CENSYa_2037, CENSYa_0212, CENSYa_1277, CENSYa_1278, CENSYa_1279, CENSYa_1280, CENSYa_2013, CENSYa_0214, CENSYa_0205, CENSYa_0204, CENSYa_0203, CENSYa_0202, CENSYa_0201

Subsystem: Phenylalanine, tyrosine and tryptophan biosynthesis